Organism: Synergistes jonesii. Proteins placed by automatic annotation (unreviewed entries).

Sub-pathway: dUMP from dCTP (dUTP route)
Step 2 of 2: dUTP diphosphatase (EC 3.6.1.23). Genes: dut (EH55_09560, A0A073IPF8)
  dUTP + H2O = dUMP + diphosphate + H(+) [RHEA:10248]

Pathway: dUMP biosynthesis (pyrimidine metabolism) in Synergistes jonesii.
